Organism: Salvia bowleyana
Source: MapMan bin assignment (PLAZA 5.0)

Genes assigned to this bin (1):
- SalBow4G0955

MapMan bin: Vesicle trafficking > post-Golgi trafficking > clathrin coated vesicle (CCV) machinery > AP-4 vacuole cargo adaptor complex > large subunit epsilon (AP4E)
Identifier: 22.3.1.5.1
Parent bin: Vesicle trafficking > post-Golgi trafficking > clathrin coated vesicle (CCV) machinery > AP-4 vacuole cargo adaptor complex
